Arginine and proline metabolism in Marinobacter sp. BSs20148
Subsystem of Path2Models BMID000000142229, a genome-scale metabolic model of Marinobacter sp. BSs20148. It holds 54 reactions and 53 genes.
The model assigns no subsystems; reactions are grouped by the KEGG pathway of their KEGG reaction, so a group may be only a fragment of its pathway. Arrows are two-way because the pipeline did not curate directions.

reaction | equation | compartment | EC | gene rule | PMID
MNXR32767_i: L-Glutamate:ammonia ligase (ADP-forming) | H(+) + L-glutamine zwitterion + ADP + phosphate <-> NH4(+) + ATP + L-glutamate | intracellular | 6.3.1.2 | MRBBS_0399 or MRBBS_0644 or MRBBS_3244 | -
MNXR32818_i: L-glutamate:NAD+ oxidoreductase (deaminating) | H2O + NAD(+) + L-glutamate <-> H(+) + NADH(2-) + NH4(+) + 2-oxoglutarate | intracellular | 1.4.1.2, 1.4.1.3, 1.4.1.4 | MRBBS_1048 or MRBBS_0700 or MRBBS_0701 or MRBBS_1530 or MRBBS_1924 or MRBBS_1925 | -
MNXR30610_i: N2-Acetyl-L-ornithine:2-oxoglutarate aminotransferase | 2-oxoglutarate + N(2)-acetyl-L-ornithine zwitterion <-> 2-acetamido-5-oxopentanoate + L-glutamate | intracellular | 2.6.1.11 | MRBBS_3290 | -
MNXR571_i: N-acetyl-L-glutamate-5-semialdehyde:NADP+ 5-oxidoreductase (phosphrylating) | H(+) + N-acetyl-L-gamma-glutamyl phosphate(3-) + NADPH <-> 2-acetamido-5-oxopentanoate + NADP(+) + phosphate | intracellular | 1.2.1.38 | MRBBS_0589 | -
MNXR32829_i: (S)-1-pyrroline-5-carboxylate:NADP+ oxidoreductase | 2 H2O + (S)-1-pyrroline-5-carboxylate + NADP(+) <-> H(+) + NADPH + L-glutamate | intracellular | 1.5.1.12 | MRBBS_2456 or MRBBS_2901 | -
MNXR32068_i: (S)-1-pyrroline-5-carboxylate:NAD+ oxidoreductase | 2 H2O + (S)-1-pyrroline-5-carboxylate + NAD(+) <-> H(+) + NADH(2-) + L-glutamate | intracellular | 1.5.1.-, 1.5.1.12 | MRBBS_2456 or MRBBS_2901 | -
MNXR30582_i: acetyl-CoA:L-glutamate N-acetyltransferase | H(+) + CoA + N-acetyl-L-glutamate(2-) <-> acetyl-CoA(4-) + L-glutamate | intracellular | 2.1.4.1, 2.3.1.1 | MRBBS_0783 or MRBBS_3551 | -
MNXR33559_i: N2-Acetyl-L-ornithine:L-glutamate N-acetyltransferase | L-ornithinium(1+) + N-acetyl-L-glutamate(2-) <-> N(2)-acetyl-L-ornithine zwitterion + L-glutamate | intracellular | 2.3.1.35 | MRBBS_0783 or MRBBS_3263 or MRBBS_3552 | -
MNXR437_i: N2-Acetyl-L-ornithine amidohydrolase | H2O + N(2)-acetyl-L-ornithine zwitterion <-> L-ornithinium(1+) + acetate | intracellular | 3.5.1.14, 3.5.1.16 | MRBBS_3263 or MRBBS_3552 or MRBBS_0783 | -
MNXR3940_i: Carbamoyl-phosphate:L-ornithine carbamoyltransferase | H(+) + L-citrulline zwitterion + phosphate <-> L-ornithinium(1+) + carbamoyl phosphate(2-) | intracellular | 2.1.3.3 | MRBBS_0238 | -
MNXR3986_i: L-ornithine carboxy-lyase (putrescine-forming) | H(+) + L-ornithinium(1+) <-> putrescine + CO(2) | intracellular | 4.1.1.17 | MRBBS_0092 | -
MNXR5297_i: Urea amidohydrolase | 2 H(+) + urea + H2O <-> CO(2) + 2 NH4(+) | intracellular | 3.5.1.5 | MRBBS_3024 or MRBBS_3025 or MRBBS_3026 | -
MNXR1064_i: ATP:carbamate phosphotransferase | 2 H(+) + carbamoyl phosphate(2-) + ADP <-> CO(2) + NH4(+) + ATP | intracellular | 2.7.2.2 | MRBBS_0237 | -
MNXR6619_i: N-Carbamoylputrescine amidohydrolase | 2 H(+) + N-carbamoylputrescinium(1+) + H2O <-> putrescine + CO(2) + NH4(+) | intracellular | 3.5.1.53 | MRBBS_0365 | -
MNXR4763_i: N2-succinyl-L-arginine iminohydrolase (decarboxylating) | 2 H(+) + N(2)-(3-carboxylatopropionyl)-L-arginine(1-) + 2 H2O <-> N(2)-succinyl-L-ornithinate(1-) + CO(2) + 2 NH4(+) | intracellular | 2.6.1.69, 3.5.3.23 | MRBBS_3286 | -
MNXR61034_i: carboxyspermidine carboxy-lyase (spermidine-forming) | H(+) + carboxyspermidine <-> spermidine(3+) + CO(2) | intracellular | 4.1.1.-, 4.1.1.96 | MRBBS_0908 | -
MNXR61035_i: carboxynorspermidine carboxy-lyase (norspermidine-forming) | H(+) + carboxynorspermidine <-> CO(2) + bis(3-azaniumylpropyl)azanium | intracellular | 4.1.1.-, 4.1.1.96 | MRBBS_0908 | -
MNXR6370_i: Carbon-dioxide:ammonia ligase (ADP-forming,carbamate-phosphorylating) | 3 H(+) + carbamoyl phosphate(2-) + 2 ADP + phosphate <-> CO(2) + NH4(+) + H2O + 2 ATP | intracellular | 6.3.4.16 | MRBBS_0237 | -
MNXR55041_i: 4-Guanidinobutanamide amidohydrolase | H2O + 4-guanidiniumylbutanamide(1+) <-> 4-guanidinobutanoic acid zwitterion + NH4(+) | intracellular | 3.5.1.4 | MRBBS_1189 | -
MNXR2613_i: R07415 | gamma-L-glutamylputrescinium(1+) + H2O + dioxygen <-> gamma-glutamyl-gamma-aminobutyraldehyde + NH4(+) + hydrogen peroxide | intracellular | 1.4.3.- | MRBBS_0398 | -
MNXR777_i: L-Arginine iminohydrolase | H2O + L-argininium(1+) <-> NH4(+) + L-citrulline zwitterion | intracellular | 3.5.3.15, 3.5.3.6 | MRBBS_0239 | -
MNXR783_i: L-Citrulline:L-aspartate ligase (AMP-forming) | H(+) + diphosphate(3-) + AMP + (N(omega)-L-arginino)succinate(1-) <-> L-citrulline zwitterion + ATP + L-aspartate(1-) | intracellular | 6.3.4.5 | MRBBS_0955 | -
MNXR8886_i: N-acetyl-L-citrulline amidohydrolase | H2O + N-acetyl-L-citrullinate <-> L-citrulline zwitterion + acetate | intracellular | 3.5.1.16, 3.5.1.- | MRBBS_3263 or MRBBS_3552 | -
MNXR7577_i: L-Arginine,NADPH:oxygen oxidoreductase (nitric-oxide-forming) | 4 H2O + 2 L-citrulline zwitterion + 2 nitric oxide + 3 NADP(+) <-> H(+) + 4 dioxygen + 3 NADPH + 2 L-argininium(1+) | intracellular | 1.14.13.165, 1.14.13.39 | MRBBS_0239 | -
MNXR782_i: 2-(Nomega-L-arginino)succinate arginine-lyase (fumarate-forming) | L-argininium(1+) + fumarate(2-) <-> (N(omega)-L-arginino)succinate(1-) | intracellular | 4.3.2.1 | MRBBS_0504 | -
MNXR879_i: succinyl-CoA:L-arginine N2-succinyltransferase | H(+) + CoA + N(2)-(3-carboxylatopropionyl)-L-arginine(1-) <-> L-argininium(1+) + succinyl-CoA(5-) | intracellular | 2.3.1.109 | MRBBS_3288 or MRBBS_3289 | -
MNXR3985_i: L-ornithine ammonia-lyase (cyclizing; L-proline-forming) | L-ornithinium(1+) <-> L-proline + NH4(+) | intracellular | 4.3.1.12 | MRBBS_0356 or MRBBS_1082 or MRBBS_1335 or MRBBS_1573 | -
MNXR5481_i: Creatinine iminohydrolase | H(+) + creatinine + H2O <-> NH4(+) + N-methylhydantoin | intracellular | 3.5.4.1, 3.5.4.21 | MRBBS_2960 | -
MNXR6117_i: N-Methylimidazolidine-2,4-dione amidohydrolase (ATP-hydrolysing) | 2 H(+) + N-carbamoylsarcosinate + ADP + phosphate <-> N-methylhydantoin + 2 H2O + ATP | intracellular | 3.5.2.14 | MRBBS_1350 or MRBBS_1351 | -
MNXR32746_i: L-Glutamine amidohydrolase | H2O + L-glutamine zwitterion <-> NH4(+) + L-glutamate | intracellular | 1.4.1.13, 1.4.7.1, 3.5.1.2, 3.5.1.38, 4.3.3.6, 6.3.5.4, 6.3.5.5 | MRBBS_0399 or MRBBS_0644 or MRBBS_3244 | -
MNXR59766_i: L-erythro-4-hydroxyglutamate:2-oxoglutarate aminotransferase | 2-oxoglutarate + 4-hydroxy-L-glutamate(1-) <-> L-glutamate + D-4-hydroxy-2-oxoglutarate | intracellular | 2.6.1.1, 2.6.1.23 | MRBBS_1530 | -
MNXR56317_i: D-4-Hydroxy-2-oxoglutarate glyoxylate-lyase | pyruvate + glyoxylate <-> D-4-hydroxy-2-oxoglutarate | intracellular | 4.1.1.3, 4.1.2.14, 4.1.3.16 | MRBBS_1499 or MRBBS_1500 or MRBBS_1501 or MRBBS_2424 | -
MNXR59767_i: D-Aspartate:2-oxoglutarate aminotransferase | 4-hydroxy-L-glutamate(1-) + oxaloacetate <-> D-4-hydroxy-2-oxoglutarate + D-aspartate(1-) | intracellular | 2.6.1.21 | MRBBS_1530 | -
MNXR32394_i: N-succinyl-L-glutamate amidohydrolase | succinate(2-) + L-glutamate <-> N-(3-carboxylatopropanoyl)-L-glutamate(3-) + H2O | intracellular | 3.5.1.96 | MRBBS_3283 | -
MNXR4831_i: N-succinyl-L-glutamate 5-semialdehyde:NAD+ oxidoreductase | 2 H(+) + NADH(2-) + N-(3-carboxylatopropanoyl)-L-glutamate(3-) <-> N-succinyl-L-glutamic 5-semialdehyde(2-) + H2O + NAD(+) | intracellular | 1.2.1.71 | MRBBS_3287 | -
MNXR4062_i: L-Proline:NAD+ 5-oxidoreductase | H(+) + H(+) + NADH(2-) + (S)-1-pyrroline-5-carboxylate <-> L-proline + NAD(+) | intracellular | 1.5.1.2, 1.5.99.8 | MRBBS_0534 or MRBBS_2456 or MRBBS_2901 | -
MNXR3011_i: trans-4-Hydroxy-L-proline:NAD+ 5-oxidoreductase | H(+) + H(+) + NADH(2-) + 1-pyrroline-3-hydroxy-5-carboxylate <-> NAD(+) + trans-4-hydroxy-L-proline zwitterion | intracellular | 1.5.1.12, 1.5.1.2 | MRBBS_0534 | -
MNXR3012_i: trans-4-Hydroxy-L-proline:NADP+ 5-oxidoreductase | H(+) + H(+) + NADPH + 1-pyrroline-3-hydroxy-5-carboxylate <-> NADP(+) + trans-4-hydroxy-L-proline zwitterion | intracellular | 1.5.1.12, 1.5.1.2 | MRBBS_0534 | -
MNXR59472_i: trans-4-Hydroxy-L-proline:(acceptor) oxidoreductase | H(+) + FADH2 + 1-pyrroline-3-hydroxy-5-carboxylate <-> trans-4-hydroxy-L-proline zwitterion + FAD | intracellular | 1.5.-.-, 1.5.1.12, 1.5.99.8 | MRBBS_0534 | -
MNXR55820_i: L-Proline:NADP+ 5-oxidoreductase | 2 H(+) + (S)-1-pyrroline-5-carboxylate + NADPH <-> L-proline + NADP(+) | intracellular | 1.5.1.2 | MRBBS_0534 or MRBBS_2456 or MRBBS_2901 | -
MNXR26535_i: L-1-Pyrroline-3-hydroxy-5-carboxylate:NADP+ oxidoreductase | 2 H2O + NADP(+) + 1-pyrroline-3-hydroxy-5-carboxylate <-> H(+) + 4-hydroxy-L-glutamate(1-) + NADPH | intracellular | 1.5.1.12 | MRBBS_2456 or MRBBS_2901 | -
MNXR26532_i: L-1-Pyrroline-3-hydroxy-5-carboxylate:NAD+ oxidoreductase | 2 H2O + NAD(+) + 1-pyrroline-3-hydroxy-5-carboxylate <-> H(+) + NADH(2-) + 4-hydroxy-L-glutamate(1-) | intracellular | 1.5.1.-, 1.5.1.12 | MRBBS_2456 or MRBBS_2901 | -
MNXR54919_i: L-erythro-4-Hydroxyglutamate:NAD+ oxidoreductase | H2O + L-4-hydroxyglutamate semialdehyde + NAD(+) <-> 2 H(+) + NADH(2-) + 4-hydroxy-L-glutamate(1-) | intracellular | 1.5.1.12, 1.5.99.8 | MRBBS_2456 or MRBBS_2901 | -
MNXR32297_i: L-Glutamate 5-semialdehyde:NAD+ oxidoreductase | H2O + L-glutamic 5-semialdehyde zwitterion + NAD(+) <-> 2 H(+) + NADH(2-) + L-glutamate | intracellular | 1.5.1.12 | MRBBS_2456 or MRBBS_2901 | -
MNXR32778_i: ATP:L-glutamate 5-phosphotransferase | ATP + L-glutamate <-> L-gamma-glutamyl phosphate(2-) + ADP | intracellular | 2.7.2.11 | MRBBS_0720 | -
MNXR2454_i: L-glutamate-5-semialdehyde:NADP+ 5-oxidoreductase (phosphorylating) | H(+) + L-gamma-glutamyl phosphate(2-) + NADPH <-> L-glutamic 5-semialdehyde zwitterion + NADP(+) + phosphate | intracellular | 1.2.1.41 | MRBBS_0801 | -
MNXR14923_i: 4-Aminobutyraldehyde:NAD+ oxidoreductase | H2O + 4-ammoniobutanal + NADP(+) <-> 2 H(+) + 4-aminobutanoate + NADPH | intracellular | 1.2.1.3 | MRBBS_1100 | -
MNXR337_i: 4-aminobutanal:NAD+ 1-oxidoreductase | H2O + 4-ammoniobutanal + NAD(+) <-> 2 H(+) + NADH(2-) + 4-aminobutanoate | intracellular | 1.2.1.-, 1.2.1.19, 1.2.1.3 | MRBBS_1100 | -
MNXR3689_i: N4-Acetylaminobutanal:NAD+ oxidoreductase | 2 H(+) + NADH(2-) + 4-acetamidobutanoate <-> 4-acetamidobutanal + H2O + NAD(+) | intracellular | 1.2.1.3 | MRBBS_1100 | -
MNXR33333_i: L-Glutamate:NADP+ oxidoreductase (deaminating) | H2O + NADP(+) + L-glutamate <-> H(+) + NH4(+) + 2-oxoglutarate + NADPH | intracellular | 1.4.1.13, 1.4.1.2, 1.4.1.3, 1.4.1.4 | MRBBS_0700 or MRBBS_0701 or MRBBS_1048 or MRBBS_1530 or MRBBS_1924 or MRBBS_1925 | -
MNXR56693_i: L-proline:(acceptor) oxidoreductase | H(+) + AH2 + (S)-1-pyrroline-5-carboxylate <-> L-proline + an oxidized electron acceptor | intracellular | 1.5.99.8 | MRBBS_2456 or MRBBS_2901 or MRBBS_0534 | -
MNXR59113_i: R00135 | H2O + a peptide <-> L-proline + a peptide | intracellular | 3.4.11.5 | MRBBS_0646 | -
MNXR382_i: ATP:N-acetyl-L-glutamate 5-phosphotransferase | ATP + N-acetyl-L-glutamate(2-) <-> N-acetyl-L-gamma-glutamyl phosphate(3-) + ADP | intracellular | 2.7.2.8 | MRBBS_3554 | -
MNXR5299_i: Urea:carbon-dioxide ligase (ADP-forming) | H(+) + urea-1-carboxylate + ADP + phosphate <-> urea + ATP + bicarbonate | intracellular | 6.3.4.6 | MRBBS_3240 | -

Genes: MRBBS_3024, MRBBS_3025, MRBBS_3026, MRBBS_0237, MRBBS_0955, MRBBS_0504, MRBBS_1048, MRBBS_0700, MRBBS_0701, MRBBS_1530, MRBBS_1924, MRBBS_1925, MRBBS_0399, MRBBS_0644, MRBBS_3244, MRBBS_2456, MRBBS_2901, MRBBS_0238, MRBBS_0783, MRBBS_3551, MRBBS_3554, MRBBS_0589, MRBBS_3290, MRBBS_3263, MRBBS_3552, MRBBS_0534, MRBBS_0646, MRBBS_1499, MRBBS_1500, MRBBS_1501, MRBBS_2424, MRBBS_1350, MRBBS_1351, MRBBS_1189, MRBBS_0365, MRBBS_3288, MRBBS_3289, MRBBS_3286, MRBBS_3287, MRBBS_3283, MRBBS_0092, MRBBS_0720, MRBBS_0801, MRBBS_0398, MRBBS_1100, MRBBS_3240, MRBBS_0239, MRBBS_0356, MRBBS_1082, MRBBS_1335, MRBBS_1573, MRBBS_2960, MRBBS_0908